Organism: Roseovarius tolerans. Proteins placed by automatic annotation (unreviewed entries).

Sub-pathway: betaine aldehyde from choline (cytochrome c reductase route)
Step 1 of 1: choline dehydrogenase (EC 1.1.99.1). Genes: betA (ROTO_10450, A0A0L6CX39)
  choline + A = betaine aldehyde + AH2 [RHEA:17433]

Not placed at a step:
Other members. Genes: betI (ROTO_10430, A0A0L6CXD3)

Pathway: betaine biosynthesis via choline pathway (amine and polyamine biosynthesis) in Roseovarius tolerans.
